RNA biosynthesis > transcriptional regulation > C2C2 transcription factor superfamily
Daucus carota, MapMan bin assignment (PLAZA 5.0)

Identifier: 15.5.1
Parent bin: RNA biosynthesis > transcriptional regulation
Child terms with annotated genes: RNA biosynthesis > transcriptional regulation > C2C2 transcription factor superfamily > transcription factor (BBX-DBB) (6); RNA biosynthesis > transcriptional regulation > C2C2 transcription factor superfamily > transcription factor (BBX-CO) (21); RNA biosynthesis > transcriptional regulation > C2C2 transcription factor superfamily > GATA trancription factor families (29); RNA biosynthesis > transcriptional regulation > C2C2 transcription factor superfamily > transcription factor (YABBY) (11); RNA biosynthesis > transcriptional regulation > C2C2 transcription factor superfamily > transcription factor (DOF) (42)

RNA biosynthesis > transcriptional regulation > C2C2 transcription factor superfamily > transcription factor (BBX-DBB) (6):
DCAR_021494, DCAR_028444, DCAR_003648, DCAR_017589, DCAR_028946, DCAR_013847

RNA biosynthesis > transcriptional regulation > C2C2 transcription factor superfamily > transcription factor (BBX-CO) (21):
DCAR_002791 DCAR_003040 DCAR_007535 DCAR_007537 DCAR_008751 DCAR_009909 DCAR_011276 DCAR_011541 DCAR_012422 DCAR_012741 DCAR_015140 DCAR_018030 DCAR_018357 DCAR_019663 DCAR_019774 DCAR_020110 DCAR_021082 DCAR_023659 DCAR_024639 DCAR_026755 DCAR_030155

RNA biosynthesis > transcriptional regulation > C2C2 transcription factor superfamily > GATA trancription factor families (29):
DCAR_000653, DCAR_000755, DCAR_002499, DCAR_004426, DCAR_004466, DCAR_004591, DCAR_005777, DCAR_006433, DCAR_008333, DCAR_009553, DCAR_009674, DCAR_011976, DCAR_012851, DCAR_015528, DCAR_016194, DCAR_016866, DCAR_017331, DCAR_018802, DCAR_019883, DCAR_021905, DCAR_022745, DCAR_022910, DCAR_025944, DCAR_025986, DCAR_027021,
DCAR_027367, DCAR_030484, DCAR_030778, DCAR_032241

RNA biosynthesis > transcriptional regulation > C2C2 transcription factor superfamily > transcription factor (YABBY) (11):
- DCAR_007074
- DCAR_012254
- DCAR_031517
- DCAR_027801
- DCAR_014892
- DCAR_006190
- DCAR_026683
- DCAR_030050
- DCAR_008464
- DCAR_008543
- DCAR_004921

RNA biosynthesis > transcriptional regulation > C2C2 transcription factor superfamily > transcription factor (DOF) (42):
DCAR_023154, DCAR_004058, DCAR_029514, DCAR_010936, DCAR_006497, DCAR_004007, DCAR_004113, DCAR_007160, DCAR_006035, DCAR_006979, DCAR_027420, DCAR_010931, DCAR_028002, DCAR_005976, DCAR_028060, DCAR_029601, DCAR_003439, DCAR_005559, DCAR_018840, DCAR_017873, DCAR_016172, DCAR_031326, DCAR_007612, DCAR_020697, DCAR_025687,
DCAR_014415, DCAR_029513, DCAR_019483, DCAR_014177, DCAR_031013, DCAR_008959, DCAR_013493, DCAR_020343, DCAR_026660, DCAR_027634, DCAR_008026, DCAR_026058, DCAR_014844, DCAR_029516, DCAR_009235, DCAR_026137, DCAR_005319
